# Methane metabolism - Caulifigura coniformis
KEGG pathway ccos00680
Organism: Caulifigura coniformis (Prokaryotes > Bacteria > Planctomycetota > Caulifigura)
Derived from the reference map by orthology, which does not show that the pathway is active here.
Only part of this genome's gene assignments is listed here.
Class: Metabolism > Energy metabolism

[Formaldehyde assimilation, serine pathway (module M00346, partly present)]
1) Glycine => L-Serine. 5,10-Methylenetetrahydrofolate + Glycine + H2O <=> Tetrahydrofolate + L-Serine (R00945, EC 2.1.2.1). Catalysed by glycine hydroxymethyltransferase: glyA (Pan44_00480).
2) L-Serine => Hydroxypyruvate. L-Serine + Glyoxylate <=> Hydroxypyruvate + Glycine (R00588, EC 2.6.1.45). Catalysed by alanine-glyoxylate transaminase / serine-glyoxylate transaminase / serine-pyruvate transaminase: pucG (Pan44_29670).
3) Hydroxypyruvate => D-Glycerate. Reaction R01388.
4) D-Glycerate => 2-Phospho-D-glycerate. D-Glycerate + ATP <=> 2-Phospho-D-glycerate + ADP (R08572, EC 2.7.1.165). Catalysed by glycerate 2-kinase: ttuD (Pan44_05350).
5) 2-Phospho-D-glycerate <=> Phosphoenolpyruvate. 2-Phospho-D-glycerate <=> Phosphoenolpyruvate + H2O (R00658, EC 4.2.1.11). Catalysed by enolase 1/2/3: eno (Pan44_54950).
6) Phosphoenolpyruvate => Oxaloacetate. Reaction R00345.
7) Oxaloacetate => (S)-Malate. (S)-Malate + NAD+ <=> Oxaloacetate + NADH + H+ (R00342, EC 1.1.1.37). Catalysed by malate dehydrogenase: mdh_2 (Pan44_36120).
8) (S)-Malate => L-Malyl-CoA. Reaction R01256.
9) L-Malyl-CoA => Glyoxylate. Reaction R00473.
10) Glyoxylate => Glycine. Reaction R00588 (pucG), as in step 2 of module M00346.

[Serine biosynthesis, glycerate-3P => serine (module M00020, partly present)]
1) 3-Phospho-D-glycerate => 3-Phosphonooxypyruvate. 3-Phospho-D-glycerate + NAD+ <=> 3-Phosphonooxypyruvate + NADH + H+ (R01513, EC 1.1.1.95). Catalysed by D-3-phosphoglycerate dehydrogenase / 2-oxoglutarate reductase: hprA_2 (Pan44_33790), serA_2 (Pan44_42100).
2) 3-Phosphonooxypyruvate => O-Phospho-L-serine. O-Phospho-L-serine + 2-Oxoglutarate <=> 3-Phosphonooxypyruvate + L-Glutamate (R04173, EC 2.6.1.52). Catalysed by phosphoserine aminotransferase: serC (Pan44_25320).
3) O-Phospho-L-serine => L-Serine. Reaction R00582.

[Formaldehyde assimilation, ribulose monophosphate pathway (module M00345, partly present)]
1) D-Ribulose 5-phosphate + Formaldehyde => D-arabino-Hex-3-ulose 6-phosphate. Reaction R05338.
2) D-arabino-Hex-3-ulose 6-phosphate => D-Fructose 6-phosphate. Reaction R05339.
3) D-Fructose 6-phosphate => D-Fructose 1,6-bisphosphate. ATP + D-Fructose 6-phosphate <=> ADP + D-Fructose 1,6-bisphosphate (R00756, EC 2.7.1.11). Catalysed by ATP-dependent phosphofructokinase / diphosphate-dependent phosphofructokinase: pfp_1 (Pan44_22120), pfkA1 (Pan44_30670), pfp_2 (Pan44_38010).
4) D-Fructose 1,6-bisphosphate <=> D-Glyceraldehyde 3-phosphate. D-Fructose 1,6-bisphosphate <=> Glycerone phosphate + D-Glyceraldehyde 3-phosphate (R01068, EC 4.1.2.13). Catalysed by fructose-bisphosphate aldolase, class II: fda (Pan44_41370).

[Further reactions]
CO2 => Formylmethanofuran. Formylmethanofuran + 2 Oxidized ferredoxin + H2O <=> Methanofuran + 2 Reduced ferredoxin + CO2 + 2 H+ (R03015, EC 1.2.7.12). Catalysed by formylmethanofuran dehydrogenase subunit A: fhcA (Pan44_06140); formylmethanofuran dehydrogenase subunit C: fhcC (Pan44_30320).
Formylmethanofuran => 5-Formyl-5,6,7,8-tetrahydromethanopterin. Formylmethanofuran + 5,6,7,8-Tetrahydromethanopterin <=> Methanofuran + 5-Formyl-5,6,7,8-tetrahydromethanopterin (R03390, EC 2.3.1.101). Catalysed by formylmethanofuran--tetrahydromethanopterin N-formyltransferase: fhcD_1 (Pan44_18510), fhcD_2 (Pan44_22860).
5-Formyl-5,6,7,8-tetrahydromethanopterin <=> 5,10-Methenyltetrahydromethanopterin. 5,10-Methenyltetrahydromethanopterin + H2O <=> 5-Formyl-5,6,7,8-tetrahydromethanopterin + H+ (R03464, EC 3.5.4.27). Catalysed by methenyltetrahydromethanopterin cyclohydrolase: mch (Pan44_15750).
Acetate <=> Acetyl phosphate. ATP + Acetate <=> ADP + Acetyl phosphate (R00315, EC 2.7.2.1). Catalysed by acetate kinase: ackA_1 (Pan44_05050), ackA_2 (Pan44_51200).
Acetate <=> Acetyl-CoA. ATP + Acetate + CoA <=> AMP + Diphosphate + Acetyl-CoA (R00235, EC 6.2.1.1). Catalysed by acetyl-CoA synthetase: acsA (Pan44_49020).
[5-(Aminomethyl)furan-3-yl]methyl phosphate => [5-(Aminomethyl)furan-3-yl]methyl diphosphate. [5-(Aminomethyl)furan-3-yl]methyl phosphate + ATP <=> [5-(Aminomethyl)furan-3-yl]methyl diphosphate + ADP (R11039, EC 2.7.4.31). Catalysed by 5-(aminomethyl)-3-furanmethanol phosphate kinase: Pan44_37110.
(2R)-O-Phospho-3-sulfolactate => (2R)-3-Sulfolactate. (2R)-O-Phospho-3-sulfolactate + H2O <=> (2R)-3-Sulfolactate + Orthophosphate (R05789, EC 3.1.3.71). Catalysed by 2-phosphosulfolactate phosphatase: comB (Pan44_28000).
(2R)-3-Sulfolactate => 3-Sulfopyruvate. (2R)-3-Sulfolactate + NAD+ <=> 3-Sulfopyruvate + NADH + H+ (R07136, EC 1.1.1.37). Catalysed by malate dehydrogenase: mdh_2.
L-Serine => 5,10-Methylenetetrahydromethanopterin. L-Serine + 5,6,7,8-Tetrahydromethanopterin <=> 5,10-Methylenetetrahydromethanopterin + Glycine + H2O (R09099, EC 2.1.2.1). Catalysed by glycine hydroxymethyltransferase: glyA.
5,10-Methylenetetrahydromethanopterin => 5,10-Methenyltetrahydromethanopterin. 5,10-Methylenetetrahydromethanopterin + NADP+ <=> 5,10-Methenyltetrahydromethanopterin + NADPH (R08059, EC 1.5.1.-). Catalysed by methylenetetrahydrofolate/methylenetetrahydromethanopterin dehydrogenase (NADP+): mtdA (Pan44_04630).
2-Phospho-D-glycerate <=> 3-Phospho-D-glycerate (R01518, EC 5.4.2.12). Catalysed by 2,3-bisphosphoglycerate-independent phosphoglycerate mutase: Pan44_36360.
Formylmethanofuran => Formate. Formylmethanofuran + H2O <=> Formate + Methanofuran (R08060, EC 1.2.7.12). Catalysed by formylmethanofuran dehydrogenase subunit A: fhcA; formylmethanofuran dehydrogenase subunit C: fhcC.
5,6,7,8-Tetrahydromethanopterin + Formaldehyde => 5,10-Methylenetetrahydromethanopterin. 5,6,7,8-Tetrahydromethanopterin + Formaldehyde <=> 5,10-Methylenetetrahydromethanopterin + H2O (R08058, EC 4.2.1.147). Catalysed by 5,6,7,8-tetrahydromethanopterin hydro-lyase: fae_1 (Pan44_07210), fae_2 (Pan44_18290).
